Peroxisome - Comamonas kerstersii
KEGG pathway cke04146
Organism: Comamonas kerstersii (Prokaryotes > Bacteria > Betaproteobacteria > Comamonas)
Genes are placed on KEGG's reference pathway by orthology. The organism may not use every step.
Class: Cellular Processes > Transport and catabolism

## Genes
B5M06_03405: long-chain fatty acid--CoA ligase [K01897; EC 6.2.1.3]
B5M06_05915: long-chain fatty acid--CoA ligase [K01897; EC 6.2.1.3]
B5M06_07300: long-chain fatty acid--CoA ligase [K01897; EC 6.2.1.3]
B5M06_11140: long-chain fatty acid--CoA ligase [K01897; EC 6.2.1.3]
B5M06_12360: isocitrate dehydrogenase, NADP-dependent [K00031; EC 1.1.1.42]
B5M06_14415: isocitrate dehydrogenase (NADP(+)) [K00031; EC 1.1.1.42]
B5M06_04045: hydroxymethylglutaryl-CoA lyase [K01640; EC 4.1.3.4]
B5M06_16690: hydroxymethylglutaryl-CoA lyase [K01640; EC 4.1.3.4]
B5M06_12355: superoxide dismutase [Fe] [K04564; EC 1.15.1.1]
